Organism: Rattus norvegicus (translated from human by orthology)
Evidence: text mining, prediction, high-throughput screens or automatic expansion of pathway diagrams; not curated as such by hand

Text-mined or predicted regulation:
- Transcription factors without a cited paper, each regulates transcription of [this gene product]: Egr1, Foxa1, Gata3, Hnf4a [PAZAR, DoRothEA confidence D]

Target: Spred3
Identifier: B2GV40